MapMan bin: Protein translocation > endoplasmic reticulum
Species: Ostreococcus lucimarinus
Database: MapMan bin assignment (Mercator4 X4, Ensembl Plants 39)
Identifier: 23.3
Parent bin: Protein translocation
Child terms with annotated genes: Protein translocation > endoplasmic reticulum > co-translational insertion system (12)

Protein translocation > endoplasmic reticulum > co-translational insertion system (12):
OSTLU_10601, OSTLU_26018, OSTLU_26405, OSTLU_27333, OSTLU_27583, OSTLU_29044, OSTLU_32815, OSTLU_33834, OSTLU_87529, OSTLU_9161, srrA, TPR5a
